# Exopolysaccharide biosynthesis - Kibdelosporangium phytohabitans
KEGG pathway kphy00543
Organism: Kibdelosporangium phytohabitans (Prokaryotes > Bacteria > Actinomycetota > Kibdelosporangium)
Genes are placed on KEGG's reference pathway by orthology. The organism may not use every step.
Class: Metabolism > Glycan biosynthesis and metabolism

Extracellular polysaccharides or exopolysaccharides (EPS) are diverse macromolecules synthesized by microorganisms and secreted into the surrounding environment. Major parts of biofilms for bacterial communities are formed by exopolysaccharides, such as colonic acid, alginate, Psl polysaccharide, poly-N-acetyl-glucosamine and vibrio polysaccharide. Other examples of EPSs include amylovoran and stewartan in plant-pathogenic bacteria, as well as industrially used xanthan.

Genes
* AOZ06_46415: UDP-phosphate alpha-N-acetylglucosaminyl 1-phosphate transferase [K02851; EC 2.7.8.33, 2.7.8.35]
* AOZ06_02385: alginate O-acetyltransferase [K19294]
* AOZ06_25285: hypothetical protein [K20999]
* AOZ06_24630: hypothetical protein [K00640; EC 2.3.1.30]
